L-phenylalanine degradation in Agrilus planipennis

Class: Amino-acid degradation. Proteins placed by automatic annotation (unreviewed entries).

Sub-pathway: acetoacetate and fumarate from L-phenylalanine
Step 1 of 6: phenylalanine 4-monooxygenase (EC 1.14.16.1). Genes: LOC108737165 (A0A1W4WN76)
  (6R)-L-erythro-5,6,7,8-tetrahydrobiopterin + L-phenylalanine + O2 = (4aS,6R)-4a-hydroxy-L-erythro-5,6,7,8-tetrahydrobiopterin + L-tyrosine [RHEA:20273]
Step 2 of 6: tyrosine transaminase (EC 2.6.1.5); aromatic-amino-acid transaminase (EC 2.6.1.57). Genes: LOC108740826 (A0A1W4XDF3)
  L-tyrosine + 2-oxoglutarate = 3-(4-hydroxyphenyl)pyruvate + L-glutamate [RHEA:15093]
Step 4 of 6: homogentisate 1,2-dioxygenase (EC 1.13.11.5). Genes: LOC108744021 (A0A1W4XRL9)
  homogentisate + O2 = 4-maleylacetoacetate + H(+) [RHEA:15449]
Step 5 of 6: maleylacetoacetate isomerase (EC 5.2.1.2); glutathione transferase (EC 2.5.1.18). Genes: LOC108736410 (A0A1W4WK79)
  4-maleylacetoacetate = 4-fumarylacetoacetate [RHEA:14817]
  RX + glutathione = an S-substituted glutathione + a halide anion + H(+) [RHEA:16437]
Step 6 of 6: fumarylacetoacetase (EC 3.7.1.2). Genes: LOC108739439 (A0A1W4X7N0)
  4-fumarylacetoacetate + H2O = acetoacetate + fumarate + H(+) [RHEA:10244]
